Organism: Paenibacillus xylanivorans. Proteins placed by automatic annotation (unreviewed entries).

Member: 6-carboxytetrahydropterin synthase (EC 4.1.2.50). Genes: AMS66_25160 (A0A0N0UH13)
  7,8-dihydroneopterin 3'-triphosphate + H2O = 6-carboxy-5,6,7,8-tetrahydropterin + triphosphate + acetaldehyde + 2 H(+) [RHEA:27966]
Member: 7-carboxy-7-deazaguanine synthase (EC 4.3.99.3). Genes: queE (AMS66_25155, A0A0N0C349)
  6-carboxy-5,6,7,8-tetrahydropterin + H(+) = 7-carboxy-7-carbaguanine + NH4(+) [RHEA:27974]
Member: 7-cyano-7-deazaguanine synthase (EC 6.3.4.20). Genes: queC (AMS66_25165, A0A0M9BLE4)
  7-carboxy-7-carbaguanine + NH4(+) + 2 ATP = 7-cyano-7-carbaguanine + 2 AMP + 2 diphosphate + 2 H(+) [RHEA:27982]

Pathway: 7-cyano-7-deazaguanine biosynthesis (purine metabolism) in Paenibacillus xylanivorans.
